Pathway: Glycosaminoglycan degradation - Oncorhynchus gorbuscha (pink salmon)
KEGG pathway ogo00531
Organism: Oncorhynchus gorbuscha (pink salmon) (Eukaryotes > Animals > Fishes > other Teleostei)
The steps and any description are KEGG's general ones. This genome's genes are matched to them by orthology.
Class: Metabolism > Glycan biosynthesis and metabolism

Heparan sulfate degradation (module M00078, complete in this genome)
1) Heparan sulfate <=> (GlcA)2 (GlcN)1 (GlcNAc)1 (LIdoA)1 (S)4. Heparan sulfate + H2O <=> Heparan sulfate + G13034 (R07811, EC 3.2.1.166). Catalysed by heparanase: hpse (124048738).
2) (GlcA)2 (GlcN)1 (GlcNAc)1 (LIdoA)1 (S)4 => (GlcA)2 (GlcN)1 (GlcNAc)1 (LIdoA)1 (S)3. G13034 + H2O <=> G13035 + Sulfate (R07812, EC 3.1.6.13). Catalysed by iduronate 2-sulfatase: ids (124010384).
3) (GlcA)2 (GlcN)1 (GlcNAc)1 (LIdoA)1 (S)3 => (GlcA)2 (GlcN)1 (GlcNAc)1 (S)3. G13035 + H2O <=> G13036 + L-Iduronic acid (R07813, EC 3.2.1.76). Catalysed by L-iduronidase: idua (124036455).
4) (GlcA)2 (GlcN)1 (GlcNAc)1 (S)3 => (GlcA)2 (GlcN)1 (GlcNAc)1 (S)2. G13036 + H2O <=> G13037 + Sulfate (R07814, EC 3.10.1.1). Catalysed by N-sulfoglucosamine sulfohydrolase: sgsh (124002725).
5) (GlcA)2 (GlcN)1 (GlcNAc)1 (S)2 => (GlcA)2 (GlcNAc)2 (S)2. Acetyl-CoA + G13037 <=> CoA + G13038 (R07815, EC 2.3.1.78). Catalysed by heparan-alpha-glucosaminide N-acetyltransferase: 124018032, 124018041, 124018042, 124029691, si:dkey-192p21.6 (124041438).
6) (GlcA)2 (GlcNAc)2 (S)2 => (GlcA)2 (GlcNAc)1 (S)2. G13038 + H2O <=> G13039 + N-Acetyl-D-glucosamine (R07816, EC 3.2.1.50). Catalysed by alpha-N-acetylglucosaminidase: naglu (124048436).
7) (GlcA)2 (GlcNAc)1 (S)2 => (GlcA)2 (GlcNAc)1 (S)1. Reaction R07817. No gene is listed for this step.
8) (GlcA)2 (GlcNAc)1 (S)1 => (GlcA)1 (GlcNAc)1 (S)1. G13040 + H2O <=> G09660 + D-Glucuronate (R07818, EC 3.2.1.31). Catalysed by beta-glucuronidase: 123999507, 124014924.
9) (GlcA)1 (GlcNAc)1 (S)1 => (GlcA)1 (GlcNAc)1. G09660 + H2O <=> G02632 + Sulfate (R07819, EC 3.1.6.14). Catalysed by N-acetylglucosamine-6-sulfatase: gnsb (123989342), 124019611.

Keratan sulfate degradation (module M00079, complete in this genome)
1) Keratan sulfate => (Gal)2 (GlcNAc)2 (S)3. Reaction R07805. No gene is listed for this step.
2) (Gal)2 (GlcNAc)2 (S)3 => (Gal)2 (GlcNAc)2 (S)2. G01945 + H2O <=> G01977 + Sulfate (R07806, EC 3.1.6.4). Catalysed by N-acetylgalactosamine-6-sulfatase: galns (124033834).
3) (Gal)2 (GlcNAc)2 (S)2 => (Gal)1 (GlcNAc)2 (S)2. G01977 + H2O <=> G13073 + D-Galactose (R07807, EC 3.2.1.23). Catalysed by beta-galactosidase: glb1 (124012350).
4) (Gal)1 (GlcNAc)2 (S)2 => (Gal)1 (GlcNAc)2 (S)1. G13073 + H2O <=> G13074 + Sulfate (R07808, EC 3.1.6.14). Catalysed by N-acetylglucosamine-6-sulfatase: gnsb, 124019611.
5) (Gal)1 (GlcNAc)2 (S)1 => (Gal)1 (GlcNAc)1 (S)1. G13074 + H2O <=> G01391 + N-Acetyl-D-glucosamine (R07809, EC 3.2.1.52). Catalysed by hexosaminidase: 123989307, hexb (124007037), hexa (124031501).
* Alternative to steps 4-5: (Gal)1 (GlcNAc)2 (S)2 => (Gal)1 (GlcNAc)1 (S)1. G13073 + H2O <=> G01391 + N-Acetyl-D-glucosamine 6-sulfate (R07810, EC 3.2.1.52). Catalysed by hexosaminidase: 123989307, hexb, hexa.

Dermatan sulfate degradation (module M00076, complete in this genome)
1) Dermatan sulfate => (GalNAc)2 (GlcA)1 (LIdoA)1 (S)3. Reaction R07820. No gene is listed for this step.
2) (GalNAc)2 (GlcA)1 (LIdoA)1 (S)3 => (GalNAc)2 (GlcA)1 (LIdoA)1 (S)2. G13041 + H2O <=> G13042 + Sulfate (R07821, EC 3.1.6.13). Catalysed by iduronate 2-sulfatase: ids.
3) (GalNAc)2 (GlcA)1 (LIdoA)1 (S)2 => (GalNAc)2 (GlcA)1 (S)2. G13042 + H2O <=> G12336 + L-Iduronic acid (R07822, EC 3.2.1.76). Catalysed by L-iduronidase: idua.
4) (GalNAc)2 (GlcA)1 (S)2 => (GalNAc)2 (GlcA)1 (S)1. G12336 + H2O <=> G13043 + Sulfate (R07823, EC 3.1.6.12). Catalysed by arylsulfatase B: arsb (124007397).
5) (GalNAc)2 (GlcA)1 (S)1 => DWA-2. G13043 + H2O <=> DWA-2 + N-Acetylgalactosamine (R07824, EC 3.2.1.35). Catalysed by hyaluronoglucosaminidase: 123995503, hyal1 (124003069), 124003117, 124003394, 124010034, 124010113, 124010185, 124027884, 124031551, si:dkey-72l14.3 (124031773), 124037024, 124037592, hyal3 (124045745).

Further reactions
* (GalNAc)2 (GlcA)1 (S)2 => DWA-2. G12336 + H2O <=> DWA-2 + N-Acetylgalactosamine 4-sulfate (R07825, EC 3.2.1.35). Catalysed by hyaluronoglucosaminidase: 123995503, hyal1, 124003117, 124003394, 124010034, 124010113, 124010185, 124027884, 124031551, si:dkey-72l14.3, 124037024, 124037592, hyal3.
* Hyaluronic acid => (GlcA)2 (GlcNAc)2. Hyaluronic acid + H2O <=> Hyaluronic acid + G00526 (R10905, EC 3.2.1.35). Catalysed by hyaluronoglucosaminidase: 123995503, hyal1, 124003117, 124003394, 124010034, 124010113, 124010185, 124027884, 124031551, si:dkey-72l14.3, 124037024, 124037592, hyal3.
* (GlcA)2 (GlcNAc)2 => (GlcA)1 (GlcNAc)2. G00526 + H2O <=> G00711 + D-Glucuronate (R10830, EC 3.2.1.31). Catalysed by beta-glucuronidase: 123999507, 124014924.

Modules complete in this genome
* Dermatan sulfate degradation (M00076)
* Chondroitin sulfate degradation (M00077)
* Heparan sulfate degradation (M00078)
* Keratan sulfate degradation (M00079)
